A KEGG organism pathway
Organism: Mycoplasma haemofelis Langford 1 (Prokaryotes > Bacteria > Mycoplasmatota > Mycoplasma)
Projected from a reference pathway through KEGG orthologs, so not all of it need apply to this organism.
Only part of this genome's gene assignments is listed here.

Reactions
D-Mannose 6-phosphate <=> D-Mannose 1-phosphate (R01818, EC 5.4.2.8). Catalysed by phosphomannomutase: manB (HF1_15310).
N-Acetyl-D-glucosamine => N-Acetyl-D-glucosamine 6-phosphate. Protein N(pi)-phospho-L-histidine + N-Acetyl-D-glucosamine <=> Protein histidine + N-Acetyl-D-glucosamine 6-phosphate (R05199, EC 2.7.1.193). Catalysed by sugar PTS system EIIA component: crr (HF1_00080).
N-Acetylmuramate => N-Acetylmuramic acid 6-phosphate. N-Acetylmuramate + Protein N(pi)-phospho-L-histidine <=> N-Acetylmuramic acid 6-phosphate + Protein histidine (R08559, EC 2.7.1.192). Catalysed by sugar PTS system EIIA component: crr.
alpha-D-Glucose 6-phosphate <=> beta-D-Fructose 6-phosphate (R02740, EC 5.3.1.9). Catalysed by glucose-6-phosphate isomerase: pgi (HF1_00100).
alpha-D-Glucose 6-phosphate <=> D-Fructose 6-phosphate (R13199, EC 5.3.1.9). Catalysed by glucose-6-phosphate isomerase: pgi.
D-Glucose => alpha-D-Glucose 6-phosphate. Protein N(pi)-phospho-L-histidine + D-Glucose <=> Protein histidine + alpha-D-Glucose 6-phosphate (R02738, EC 2.7.1.199). Catalysed by sugar PTS system EIIA component: crr; glucose PTS system EIICB or EIICBA component: ptsG (HF1_11250).

Name of this pathway: Amino sugar and nucleotide sugar metabolism - Mycoplasma haemofelis Langford 1
KEGG pathway mha00520
Class: Metabolism > Glycan biosynthesis and metabolism
